Galactose metabolism in Amphritea opalescens

Class: Carbohydrate metabolism. Proteins placed by automatic annotation (unreviewed entries).

Member: UDP-glucose 4-epimerase (EC 5.1.3.2). Genes: galE (EH243_13365, A0A430KP35)
  UDP-alpha-D-glucose = UDP-alpha-D-galactose [RHEA:22168]
